Organism: Citrus clementina
Source: MapMan bin assignment (PLAZA 5.0)

Genes assigned to this bin (1):
- LOC18050635 (pentatricopeptide repeat-containing protein At4g16390, chloroplastic)

MapMan bin: RNA processing > organelle machinery > post-transcriptional gene expression regulation > plastidial RNA processing factor (SVR7)
Identifier: 16.11.5.9
Parent bin: RNA processing > organelle machinery > post-transcriptional gene expression regulation
